Glycolysis in Bombilactobacillus mellifer

Class: Carbohydrate degradation. Proteins placed by automatic annotation (unreviewed entries).

Sub-pathway: D-glyceraldehyde 3-phosphate and glycerone phosphate from D-glucose
Step 2 of 4: glucose-6-phosphate isomerase (EC 5.3.1.9). Genes: pgi (JG30_10410, A0A0F4LT74)
  alpha-D-glucose 6-phosphate = beta-D-fructose 6-phosphate [RHEA:11816]
Step 3 of 4: 6-phosphofructokinase (EC 2.7.1.11). Genes: pfkA (JG30_08970, V5T700)
  beta-D-fructose 6-phosphate + ATP = beta-D-fructose 1,6-bisphosphate + ADP + H(+) [RHEA:16109]

Sub-pathway: D-glyceraldehyde 3-phosphate from glycerone phosphate
Step 1 of 1: triose-phosphate isomerase (EC 5.3.1.1). Genes: tpiA (JG30_15560, A0A0F4LQ44), tpiA (JG30_05150, A0A0F4LVI6)
  D-glyceraldehyde 3-phosphate = dihydroxyacetone phosphate [RHEA:18585]

Sub-pathway: pyruvate from D-glyceraldehyde 3-phosphate
Step 2 of 5: phosphoglycerate kinase (EC 2.7.2.3). Genes: pgk (JG30_05140, A0A0F4LVB0)
  (2R)-3-phosphoglycerate + ATP = (2R)-3-phospho-glyceroyl phosphate + ADP [RHEA:14801]
Step 3 of 5: phosphoglycerate mutase (2,3-diphosphoglycerate-dependent) (EC 5.4.2.11); phosphoglycerate mutase (2,3-diphosphoglycerate-independent) (EC 5.4.2.12). Genes: gpmA (JG30_14350, A0A0F4LT45), gpmA (JG30_03470, A0A0F4LW18)
  (2R)-2-phosphoglycerate = (2R)-3-phosphoglycerate [RHEA:15901]
Step 4 of 5: phosphopyruvate hydratase (EC 4.2.1.11). Genes: eno2 (JG30_05160, A0A0F4LUJ6)
  (2R)-2-phosphoglycerate = phosphoenolpyruvate + H2O [RHEA:10164]
Step 5 of 5: pyruvate kinase (EC 2.7.1.40). Genes: pyk (JG30_08960, A0A0F4LU88)
  pyruvate + ATP = phosphoenolpyruvate + ADP + H(+) [RHEA:18157]
